Glutathione metabolism - Cryptococcus tetragattii
KEGG pathway cteg00480
Organism: Cryptococcus tetragattii (Eukaryotes > Fungi > Basidiomycetes > Tremellomycetes)
Genes are placed on KEGG's reference pathway by orthology. The organism may not use every step.
Class: Metabolism > Metabolism of other amino acids

## Glutathione biosynthesis, glutamate => glutathione (module M00118, partly present)
1. L-Glutamate => gamma-L-Glutamyl-L-cysteine. ATP + L-Glutamate + L-Cysteine <=> ADP + Orthophosphate + gamma-L-Glutamyl-L-cysteine (R00894, EC 6.3.2.2). Catalysed by glutamate---cysteine ligase catalytic subunit: I308_106476 (91993331).
2. gamma-L-Glutamyl-L-cysteine => Glutathione. ATP + gamma-L-Glutamyl-L-cysteine + Glycine <=> ADP + Orthophosphate + Glutathione (R00497, EC 6.3.2.3). Catalysed by glutathione synthase: I308_100773 (91987631).

## Further reactions
5-Oxoproline => L-Glutamate. ATP + 5-Oxoproline + 2 H2O <=> ADP + Orthophosphate + L-Glutamate (R00251, EC 3.5.2.9). Catalysed by 5-oxoprolinase (ATP-hydrolysing): I308_101943 (91988801).
NADPH + Glutathione disulfide => NADP+ + Glutathione. 2 Glutathione + NADP+ <=> Glutathione disulfide + NADPH + H+ (R00115, EC 1.8.1.7). Catalysed by glutathione reductase (NADPH): I308_103368 (91990224).
Glutathione => Cys-Gly + L-Glutamate. Glutathione + H2O <=> Cys-Gly + L-Glutamate (R00494, EC 3.4.19.13). Catalysed by gamma-glutamyltranspeptidase / glutathione hydrolase: I308_102188 (91989046), I308_104043 (91990899); gamma-glutamyltranspeptidase / glutathione hydrolase / leukotriene-C4 hydrolase: I308_100341 (91987199).
Cys-Gly => Glycine + L-Cysteine. Cys-Gly + H2O <=> L-Cysteine + Glycine (R00899, EC 3.4.13.-). Catalysed by Cys-Gly metallodipeptidase DUG1: I308_102805 (91989661).
Glutathione + L-Amino acid => (5-L-Glutamyl)-L-amino acid + Cys-Gly. Glutathione + L-Amino acid <=> Cys-Gly + (5-L-Glutamyl)-L-amino acid (R01262, EC 2.3.2.2). Catalysed by gamma-glutamyltranspeptidase / glutathione hydrolase: I308_102188, I308_104043; gamma-glutamyltranspeptidase / glutathione hydrolase / leukotriene-C4 hydrolase: I308_100341.
R-S-Glutathione => R-S-Cysteinylglycine + L-Glutamate. R-S-Glutathione + H2O <=> R-S-Cysteinylglycine + L-Glutamate (R03916, EC 2.3.2.2). Catalysed by gamma-glutamyltranspeptidase / glutathione hydrolase: I308_102188, I308_104043; gamma-glutamyltranspeptidase / glutathione hydrolase / leukotriene-C4 hydrolase: I308_100341.
R-S-Cysteinylglycine => S-Substituted L-cysteine + Glycine. R-S-Cysteinylglycine + H2O <=> S-Substituted L-cysteine + Glycine (R04951, EC 3.4.13.-). Catalysed by Cys-Gly metallodipeptidase DUG1: I308_102805.
Glutathione <=> Cys-Gly + 5-Oxoproline (R11861, EC 4.3.2.7). Catalysed by glutathione-specific gamma-glutamylcyclotransferase: I308_101682 (91988540).
Glutathione => Glutathione disulfide. 2 Glutathione + ROOH <=> Glutathione disulfide + H2O + ROH (R12578, EC 1.11.1.27). Catalysed by glutaredoxin/glutathione-dependent peroxiredoxin: I308_105016 (91991872).
Tryparedoxin => Tryparedoxin disulfide. 2'-Deoxyribonucleoside diphosphate + Tryparedoxin disulfide + H2O <=> Ribonucleoside diphosphate + Tryparedoxin (R08363, EC 1.17.4.1). Catalysed by ribonucleoside-diphosphate reductase subunit M1: I308_103191 (91990047); ribonucleoside-diphosphate reductase subunit M2: I308_105151 (91992007), I308_105259 (91992115).
Trypanothione => Trypanothione disulfide. 2'-Deoxyribonucleoside diphosphate + Trypanothione disulfide + H2O <=> Ribonucleoside diphosphate + Trypanothione (R08364, EC 1.17.4.1). Catalysed by ribonucleoside-diphosphate reductase subunit M1: I308_103191; ribonucleoside-diphosphate reductase subunit M2: I308_105151, I308_105259.
NADP+ => NADPH. Isocitrate + NADP+ <=> 2-Oxoglutarate + CO2 + NADPH + H+ (R00267, EC 1.1.1.42). Catalysed by isocitrate dehydrogenase: I308_101468 (91988326).
NADP+ => NADPH. 6-Phospho-D-gluconate + NADP+ <=> D-Ribulose 5-phosphate + CO2 + NADPH + H+ (R01528, EC 1.1.1.44). Catalysed by 6-phosphogluconate dehydrogenase: I308_105107 (91991963).
NADP+ => NADPH. beta-D-Glucose 6-phosphate + NADP+ <=> D-Glucono-1,5-lactone 6-phosphate + NADPH + H+ (R02736, EC 1.1.1.363, 1.1.1.49). Catalysed by glucose-6-phosphate 1-dehydrogenase: I308_104162 (91991018).
L-Ornithine => Putrescine. L-Ornithine <=> Putrescine + CO2 (R00670, EC 4.1.1.17). Catalysed by ornithine decarboxylase: I308_102176 (91989034).
Putrescine => Spermidine. S-Adenosylmethioninamine + Putrescine <=> 5'-Methylthioadenosine + Spermidine (R01920, EC 2.5.1.16). Catalysed by spermidine synthase / saccharopine dehydrogenase (NADP+, L-glutamate-forming): I308_104383 (91991239).
Cadaverine => Aminopropylcadaverine. S-Adenosylmethioninamine + Cadaverine <=> 5'-Methylthioadenosine + Aminopropylcadaverine (R08359, EC 2.5.1.16). Catalysed by spermidine synthase / saccharopine dehydrogenase (NADP+, L-glutamate-forming): I308_104383.
